L-arginine biosynthesis in Amphritea opalescens

Class: Amino-acid biosynthesis. Proteins placed by automatic annotation (unreviewed entries).

Sub-pathway: N(2)-acetyl-L-ornithine from L-glutamate
Step 1 of 4: amino-acid N-acetyltransferase (EC 2.3.1.1). Genes: argA (EH243_02775, A0A430KUH7)
  L-glutamate + acetyl-CoA = N-acetyl-L-glutamate + CoA + H(+) [RHEA:24292]
Step 1 of 4: amino-acid N-acetyltransferase (EC 2.3.1.1); glutamate N-acetyltransferase (EC 2.3.1.35). Genes: argJ (EH243_13110, A0A430KNV8)
  L-glutamate + acetyl-CoA = N-acetyl-L-glutamate + CoA + H(+) [RHEA:24292]
  N(2)-acetyl-L-ornithine + L-glutamate = N-acetyl-L-glutamate + L-ornithine [RHEA:15349]
Step 2 of 4: acetylglutamate kinase (EC 2.7.2.8). Genes: argB (EH243_17835, A0A430KLH5)
  N-acetyl-L-glutamate + ATP = N-acetyl-L-glutamyl 5-phosphate + ADP [RHEA:14629]
Step 3 of 4: N-acetyl-gamma-glutamyl-phosphate reductase (EC 1.2.1.38). Genes: argC (EH243_16100, A0A430KME8)
  N-acetyl-L-glutamate 5-semialdehyde + phosphate + NADP(+) = N-acetyl-L-glutamyl 5-phosphate + NADPH + H(+) [RHEA:21588]
Step 4 of 4: acetylornithine transaminase (EC 2.6.1.11). Genes: argD (EH243_09980, A0A430KR62), argD (EH243_03495, A0A430KUW1)
  N(2)-acetyl-L-ornithine + 2-oxoglutarate = N-acetyl-L-glutamate 5-semialdehyde + L-glutamate [RHEA:18049]

Sub-pathway: carbamoyl phosphate from bicarbonate
Step 1 of 1: carbamoyl-phosphate synthase (glutamine-hydrolyzing) (EC 6.3.5.5). Genes: carA (EH243_16400, A0A430KMJ1)
  hydrogencarbonate + L-glutamine + 2 ATP + H2O = carbamoyl phosphate + L-glutamate + 2 ADP + phosphate + 2 H(+) [RHEA:18633]
  L-glutamine + H2O = L-glutamate + NH4(+) [RHEA:15889]
Step 1 of 1: carbamoyl-phosphate synthase (glutamine-hydrolyzing) (EC 6.3.5.5); carbamoyl-phosphate synthase (ammonia) (EC 6.3.4.16). Genes: carB (EH243_16395, A0A430KMG3)
  hydrogencarbonate + L-glutamine + 2 ATP + H2O = carbamoyl phosphate + L-glutamate + 2 ADP + phosphate + 2 H(+) [RHEA:18633]
  hydrogencarbonate + NH4(+) + 2 ATP = carbamoyl phosphate + 2 ADP + phosphate + 2 H(+) [RHEA:18029]

Sub-pathway: L-arginine from L-ornithine and carbamoyl phosphate
Step 2 of 3: argininosuccinate synthase (EC 6.3.4.5). Genes: argG (EH243_10005, A0A430KR86)
  L-citrulline + L-aspartate + ATP = 2-(N(omega)-L-arginino)succinate + AMP + diphosphate + H(+) [RHEA:10932]
Step 3 of 3: argininosuccinate lyase (EC 4.3.2.1). Genes: argH (EH243_17410, A0A430KLX9)
  2-(N(omega)-L-arginino)succinate = fumarate + L-arginine [RHEA:24020]
